Organism: Populus trichocarpa
Source: MapMan bin assignment (PLAZA 5.0)

Genes assigned to this bin (3):
- LOC7457790 (28 kDa ribonucleoprotein, chloroplastic)
- LOC7467664 (28 kDa ribonucleoprotein, chloroplastic)
- LOC7484435 (28 kDa ribonucleoprotein, chloroplastic)

MapMan bin: RNA processing > organelle machinery > plastidial mRNA stabilisation > ribonucleoprotein (CP31)
Identifier: 16.11.2.2
Parent bin: RNA processing > organelle machinery > plastidial mRNA stabilisation
